Organism: Egretta garzetta. Proteins placed by automatic annotation (unreviewed entries).

Sub-pathway: L-serine from 3-phospho-D-glycerate
Step 2 of 3: phosphoserine transaminase (EC 2.6.1.52). Genes: Z169_08132 (A0A091J3X8)
  O-phospho-L-serine + 2-oxoglutarate = 3-phosphooxypyruvate + L-glutamate [RHEA:14329]
Step 3 of 3: phosphoserine phosphatase (EC 3.1.3.3). Genes: Z169_00612 (A0A091JJG3)
  O-phospho-D-serine + H2O = D-serine + phosphate [RHEA:24873]
  O-phospho-L-serine + H2O = L-serine + phosphate [RHEA:21208]

Pathway: L-serine biosynthesis (amino-acid biosynthesis) in Egretta garzetta.
